Heme O biosynthesis in Modicisalibacter muralis

Class: Porphyrin-containing compound metabolism. Proteins placed by automatic annotation (unreviewed entries).

Sub-pathway: heme O from protoheme
Step 1 of 1: heme o synthase (EC 2.5.1.141). Genes: cyoE (SAMN05661010_00596, A0A1G9G4J7), cyoE (SAMN05661010_01071, A0A1G9I6K6)
  heme b + (2E,6E)-farnesyl diphosphate + H2O = Fe(II)-heme o + diphosphate [RHEA:28070]
